Organism: Kiloniella spongiae. Proteins placed by automatic annotation (unreviewed entries).

Sub-pathway: menaquinol from 1,4-dihydroxy-2-naphthoate
Step 2 of 2: demethylmenaquinone methyltransferase (EC 2.1.1.163); 2-methoxy-6-polyprenyl-1,4-benzoquinol methylase (EC 2.1.1.201). Genes: ubiE (WH96_09260, A0A0H2MIU5)
  a 2-demethylmenaquinol + S-adenosyl-L-methionine = a menaquinol + S-adenosyl-L-homocysteine + H(+) [RHEA:42640]
  a 2-methoxy-6-(all-trans-polyprenyl)benzene-1,4-diol + S-adenosyl-L-methionine = a 5-methoxy-2-methyl-3-(all-trans-polyprenyl)benzene-1,4-diol + S-adenosyl-L-homocysteine + H(+) [RHEA:28286]

Pathway: menaquinone biosynthesis (quinol/quinone metabolism) in Kiloniella spongiae.
